Heme O biosynthesis in Fulvimarina manganoxydans

Class: Porphyrin-containing compound metabolism. Proteins placed by automatic annotation (unreviewed entries).

Sub-pathway: heme O from protoheme
Step 1 of 1: heme o synthase (EC 2.5.1.141). Genes: ctaB (SAMN06297251_12410, A0A1W2EE69)
  heme b + (2E,6E)-farnesyl diphosphate + H2O = Fe(II)-heme o + diphosphate [RHEA:28070]
